S-adenosyl-L-methionine biosynthesis in Mongoliitalea lutea

Class: Amino-acid biosynthesis. Proteins placed by automatic annotation (unreviewed entries).

Sub-pathway: S-adenosyl-L-methionine from L-methionine
Step 1 of 1: methionine adenosyltransferase (EC 2.5.1.6). Genes: metK (GCM10008106_08490, A0A8J3CUT6)
  L-methionine + ATP + H2O = S-adenosyl-L-methionine + phosphate + diphosphate [RHEA:21080]
